Target: Il12rb2
Organism: Mus musculus (translated from human by orthology)
Evidence: text mining, prediction, high-throughput screens or automatic expansion of pathway diagrams; not curated as such by hand
Identifier: P97378
Protein name: Interleukin-12 receptor subunit beta-2

Text-mined or predicted regulation:
- Stat4 induces transcription of Il12rb2 [ARACNe-GTEx, GEREDB, KEGG, DoRothEA confidence D; PMID 19359411]
- Transcription factors without a cited paper, each regulates transcription of Il12rb2: Cebpa, Ctcf, Egr1, Ets1, Mitf, Runx1, Tfap2c [PAZAR, DoRothEA confidence D]; Maf, Nr5a2 [ReMap, DoRothEA confidence D]